Organism: Pedobacter hiemivivus. Proteins placed by automatic annotation (unreviewed entries).

Member: ribonucleoside-diphosphate reductase (EC 1.17.4.1). Genes: EZ444_23125 (A0A4U1GE03), EZ444_23120 (A0A4U1GE04)
  a 2'-deoxyribonucleoside 5'-diphosphate + [thioredoxin]-disulfide + H2O = a ribonucleoside 5'-diphosphate + [thioredoxin]-dithiol [RHEA:23252]

Pathway: DNA replication (genetic information processing) in Pedobacter hiemivivus.
